Clusters of the STRING functional association network
Organism: Pseudozyma hubeiensis SY62
Each line gives the genes, then the name.

PHSY_001071, PHSY_003993, PHSY_004560, PHSY_005546, PHSY_005565, PHSY_007205, PHSY_007285, PHSY_005638, PHSY_006189, PHSY_006698 -> Mixed, incl. Peptidase S9, prolyl oligopeptidase, catalytic domain, and Peptidase M16, C-terminal
PHSY_001071, PHSY_003993, PHSY_004560, PHSY_005546, PHSY_005565 -> Peptidase S9, prolyl oligopeptidase, catalytic domain, and Aminopeptidase P
PHSY_002656, PHSY_003717, PHSY_004073, PHSY_004004, PHSY_005485, PHSY_006529 -> Peptidase M48, and Protein farnesylation
PHSY_000357, PHSY_000488, PHSY_000684, PHSY_000911, PHSY_001577, PHSY_002886, PHSY_003150, PHSY_000494, PHSY_003908, PHSY_003879, PHSY_004054, PHSY_004495, PHSY_005188, PHSY_002343, PHSY_005912, PHSY_006062, PHSY_006831, PHSY_005553, PHSY_005964 -> Multivesicular body sorting pathway
PHSY_000357, PHSY_000488, PHSY_000684, PHSY_000911, PHSY_002886, PHSY_003150, PHSY_003908, PHSY_003879, PHSY_004054, PHSY_006062, PHSY_006831, PHSY_005553 -> Multivesicular body, and ALIX V-shaped domain
PHSY_002886, PHSY_003908, PHSY_003879, PHSY_004054, PHSY_006062, PHSY_006831, PHSY_005553 -> Multivesicular body, and MIT domain
PHSY_001577, PHSY_000494, PHSY_004495, PHSY_005188, PHSY_002343, PHSY_005912, PHSY_005964 -> ESCRT complex
PHSY_000460, PHSY_002311, PHSY_002398, PHSY_005792, PHSY_003201 -> Mixed, incl. Homeobox, conserved site, and Zinc finger binding to DNA consensus sequence [AT]GATA[AG]
PHSY_000181, PHSY_000215, PHSY_000569, PHSY_000629, PHSY_000761, PHSY_000762, PHSY_002833, PHSY_002984, PHSY_002932, PHSY_003063, PHSY_003413, PHSY_000601, PHSY_003932, PHSY_001355, PHSY_004739, PHSY_004982, PHSY_006060, PHSY_006578, PHSY_006737, PHSY_007106, PHSY_007340, PHSY_004188 -> Mixed, incl. Unfolded Protein Response (UPR), and Protein O-GlcNAc transferase activity
PHSY_000569, PHSY_000629, PHSY_000761, PHSY_000762, PHSY_003063, PHSY_000601, PHSY_003932, PHSY_001355, PHSY_004982, PHSY_006060, PHSY_006578, PHSY_004188 -> Mixed, incl. Protein O-GlcNAc transferase activity, and Membrane protein intracellular domain proteolysis
PHSY_000761, PHSY_000762, PHSY_003063, PHSY_003932, PHSY_006060, PHSY_004188 -> Mixed, incl. Protein O-GlcNAc transferase activity, and RecQ zinc-binding
PHSY_000569, PHSY_000629, PHSY_000601, PHSY_001355, PHSY_004982, PHSY_006578 -> Membrane protein intracellular domain proteolysis, and Basic-leucine zipper domain
PHSY_000181, PHSY_002984, PHSY_003413, PHSY_004739, PHSY_007106 -> Mixed, incl. Periplasmic space, and ChREBP activates metabolic gene expression
PHSY_000085, PHSY_000719, PHSY_001328, PHSY_001436, PHSY_001411, PHSY_001620, PHSY_001655, PHSY_001799, PHSY_002457, PHSY_003084, PHSY_003359, PHSY_003494, PHSY_003549, PHSY_003560, PHSY_003788, PHSY_000576, PHSY_004642, PHSY_001539, PHSY_004906, PHSY_005073, PHSY_005078, PHSY_005746, PHSY_006307, PHSY_002940, PHSY_002955, PHSY_006216, PHSY_006576, PHSY_007307, PHSY_007349, PHSY_007519, PHSY_005166, PHSY_005372, PHSY_006672, PHSY_006825, TSR3 -> Mixed, incl. tRNA modification, and Nicotinamide salvaging
PHSY_000719, PHSY_001436, PHSY_001411, PHSY_001620, PHSY_001655, PHSY_001799, PHSY_003359, PHSY_003788, PHSY_000576, PHSY_004642, PHSY_004906, PHSY_005746, PHSY_002940, PHSY_002955, PHSY_007307, PHSY_007349, PHSY_007519, PHSY_005166, PHSY_005372, PHSY_006825 -> Mixed, incl. Nicotinamide salvaging, and MKRN-like
PHSY_000719, PHSY_001436, PHSY_001620, PHSY_001799, PHSY_003788, PHSY_004906, PHSY_002940, PHSY_007307, PHSY_007349, PHSY_005166, PHSY_005372 -> Mixed, incl. Nicotinamide salvaging, and MKRN-like
PHSY_001436, PHSY_001620, PHSY_004906, PHSY_002940, PHSY_007307, PHSY_005166 -> Mixed, incl. MKRN-like, and IBR domain
PHSY_001655, PHSY_003359, PHSY_004642, PHSY_005746, PHSY_006825 -> Mixed, incl. piRNA metabolic process, and N-terminal region of Chorein or VPS13
PHSY_000085, PHSY_001328, PHSY_002457, PHSY_003084, PHSY_003494, PHSY_003549, PHSY_003560, PHSY_001539, PHSY_005073, PHSY_005078, PHSY_006307, PHSY_006216, PHSY_006576, PHSY_006672, TSR3 -> Mixed, incl. DUS-like, FMN-binding domain, and Protein stabilization
PHSY_003494, PHSY_005073, PHSY_005078, PHSY_006216, PHSY_006576, TSR3 -> DUS-like, FMN-binding domain, and Enzyme-directed rRNA pseudouridine synthesis
PHSY_001107, PHSY_001835, PHSY_002265, PHSY_002779, PHSY_004697, PHSY_005729, PHSY_007508 -> PAS domain superfamily, and Velvet factor
PHSY_001328, PHSY_002457, PHSY_003560, PHSY_001539, PHSY_006307 -> Protein stabilization, and Organic anion transporters
PHSY_000127, PHSY_000638, PHSY_000781, PHSY_000747, PHSY_001164, PHSY_001807, PHSY_002066, PHSY_002003, PHSY_002401, PHSY_002862, PHSY_003373, PHSY_004093, PHSY_004211, PHSY_001310, PHSY_001468, PHSY_006760, PHSY_007392, PHSY_004334 -> Mixed, incl. Xylan catabolic process, and Lipoic acid metabolism
PHSY_000127, PHSY_000638, PHSY_000781, PHSY_001807, PHSY_002003, PHSY_002862, PHSY_004093, PHSY_004211, PHSY_001310, PHSY_006760, PHSY_007392, PHSY_004334 -> Mixed, incl. Lipoic acid metabolism, and Potassium Channels
PHSY_000638, PHSY_000781, PHSY_002862, PHSY_004093, PHSY_006760, PHSY_007392, PHSY_004334 -> Mixed, incl. Lipoic acid metabolism, and Enolase-like, N-terminal
PHSY_000747, PHSY_001164, PHSY_002401, PHSY_003373, PHSY_001468 -> Xylan catabolic process
PHSY_000476, PHSY_000934, PHSY_001854, PHSY_001939, PHSY_001937, PHSY_001942, PHSY_002410, PHSY_003369, PHSY_003370, PHSY_003961, PHSY_001931, PHSY_001936, PHSY_006516, PHSY_003371, PHSY_007299, PHSY_004715, PHSY_005327, PHSY_006089 -> Mixed, incl. Arachidonic acid metabolism, and CocE/Serine esterase
PHSY_000476, PHSY_000934, PHSY_001854, PHSY_001939, PHSY_002410, PHSY_003961, PHSY_006516, PHSY_007299, PHSY_004715, PHSY_005327, PHSY_006089 -> Mixed, incl. Peroxiredoxin-like 2A/B/C, and Tyrosinase copper-binding domain
PHSY_000476, PHSY_001854, PHSY_001939, PHSY_004715, PHSY_005327, PHSY_006089 -> Mixed, incl. Tyrosinase copper-binding domain, and Eisosome component PIL1
PHSY_001937, PHSY_001942, PHSY_003370, PHSY_001931, PHSY_001936, PHSY_003371 -> CocE/Serine esterase, and Phytanoyl-CoA dioxygenase-like
PHSY_001422, PHSY_001489, PHSY_001828, PHSY_002541, PHSY_002560, PHSY_000084, PHSY_003944, PHSY_004292, PHSY_004793, PHSY_004826, PHSY_002328, PHSY_007310, PHSY_007421, PHSY_004434, PHSY_006921 -> N-terminal protein acetyltransferase complex, and Serine hydrolase FSH
PHSY_001422, PHSY_001489, PHSY_001828, PHSY_000084, PHSY_003944, PHSY_004826, PHSY_002328, PHSY_007421, PHSY_004434, PHSY_006921 -> N-terminal protein acetyltransferase complex
PHSY_001828, PHSY_004826, PHSY_007421, PHSY_004434, PHSY_006921 -> N-terminal protein acetyltransferase complex
PHSY_001422, PHSY_001489, PHSY_000084, PHSY_003944, PHSY_002328 -> NatC complex, and Aspartate and asparagine metabolism
PHSY_000112, PHSY_000005, PHSY_000140, PHSY_000491, PHSY_000675, PHSY_001026, PHSY_001062, PHSY_001236, PHSY_001383, PHSY_001809, PHSY_001969, PHSY_002142, PHSY_002244, PHSY_002436, PHSY_002452, PHSY_002818, PHSY_003332, PHSY_000164, PHSY_003348, PHSY_003474, PHSY_000454, PHSY_003838, PHSY_000636, PHSY_003996, PHSY_000955, PHSY_004257, PHSY_004488, PHSY_004672, PHSY_001350, PHSY_004591, PHSY_004731, PHSY_001452, PHSY_004661, PHSY_004968, PHSY_001709, PHSY_004961, PHSY_004986, PHSY_005145, PHSY_005217, PHSY_005560, PHSY_005691, PHSY_002508, PHSY_005954, PHSY_006133, PHSY_006193, PHSY_006240, PHSY_003061, PHSY_003071, PHSY_006503, PHSY_006595, PHSY_006626, PHSY_003553, PHSY_007052, PHSY_007464, PHSY_005428, PHSY_006627, PHSY_006996 -> Mostly uncharacterized, incl. Transcription factor domain, fungi, and Gated channel activity
PHSY_000112, PHSY_000005, PHSY_000140, PHSY_000491, PHSY_000675, PHSY_001026, PHSY_001236, PHSY_001383, PHSY_001809, PHSY_001969, PHSY_002142, PHSY_002244, PHSY_003332, PHSY_000164, PHSY_003348, PHSY_000454, PHSY_000636, PHSY_003996, PHSY_000955, PHSY_004488, PHSY_004672, PHSY_001350, PHSY_004591, PHSY_004731, PHSY_001452, PHSY_004661, PHSY_004968, PHSY_001709, PHSY_004961, PHSY_004986, PHSY_005145, PHSY_005217, PHSY_005560, PHSY_005691, PHSY_002508, PHSY_005954, PHSY_006133, PHSY_006193, PHSY_006240, PHSY_003061, PHSY_003071, PHSY_006595, PHSY_006626, PHSY_003553, PHSY_007052, PHSY_007464, PHSY_005428, PHSY_006627, PHSY_006996 -> Mixed, incl. Transcription factor domain, fungi, and Arrestin-like, C-terminal
PHSY_000112, PHSY_000005, PHSY_000491, PHSY_000675, PHSY_001236, PHSY_001383, PHSY_001809, PHSY_001969, PHSY_002142, PHSY_002244, PHSY_003332, PHSY_000164, PHSY_003348, PHSY_000454, PHSY_000636, PHSY_003996, PHSY_000955, PHSY_004488, PHSY_004672, PHSY_001350, PHSY_004591, PHSY_004731, PHSY_004661, PHSY_004968, PHSY_001709, PHSY_004961, PHSY_005145, PHSY_005217, PHSY_005691, PHSY_002508, PHSY_005954, PHSY_006193, PHSY_006240, PHSY_003061, PHSY_003071, PHSY_006595, PHSY_006626, PHSY_003553, PHSY_007052, PHSY_007464, PHSY_005428, PHSY_006627, PHSY_006996 -> Mixed, incl. Transcription factor domain, fungi, and Arrestin-like, C-terminal
PHSY_000112, PHSY_000675, PHSY_001236, PHSY_001809, PHSY_001969, PHSY_002244, PHSY_000164, PHSY_003348, PHSY_000454, PHSY_000636, PHSY_003996, PHSY_000955, PHSY_004488, PHSY_004672, PHSY_001350, PHSY_004591, PHSY_004661, PHSY_004968, PHSY_001709, PHSY_004961, PHSY_005691, PHSY_006193, PHSY_006240, PHSY_003071, PHSY_006595, PHSY_006626, PHSY_003553, PHSY_007052, PHSY_007464, PHSY_005428, PHSY_006627, PHSY_006996 -> Mixed, incl. Arrestin-like, C-terminal, and Transcription factor domain, fungi
PHSY_000112, PHSY_000675, PHSY_001236, PHSY_001809, PHSY_001969, PHSY_002244, PHSY_000164, PHSY_003348, PHSY_000454, PHSY_000636, PHSY_003996, PHSY_000955, PHSY_004488, PHSY_004672, PHSY_001350, PHSY_004591, PHSY_004661, PHSY_004968, PHSY_001709, PHSY_004961, PHSY_005691, PHSY_006193, PHSY_006595, PHSY_007052, PHSY_007464, PHSY_005428, PHSY_006996 -> Mixed, incl. Arrestin-like, C-terminal, and Transcription factor domain, fungi
PHSY_000675, PHSY_001236, PHSY_002244, PHSY_003348, PHSY_000454, PHSY_003996, PHSY_000955, PHSY_004672, PHSY_001350, PHSY_004591, PHSY_004661, PHSY_004968, PHSY_001709, PHSY_004961, PHSY_006193, PHSY_006595, PHSY_007464, PHSY_005428 -> Mixed, incl. Arrestin C-terminal-like domain, and Transcription factor domain, fungi
